Urea cycle in Halorubrum salinarum

Class: Nitrogen metabolism. Proteins placed by automatic annotation (unreviewed entries).

Sub-pathway: L-ornithine and urea from L-arginine
Step 1 of 1: arginase (EC 3.5.3.1). Genes: rocF (HPS36_02315, A0A7D4BV93)
  L-arginine + H2O = urea + L-ornithine [RHEA:20569]
